Fatty acid biosynthesis in Salimicrobium jeotgali

Class: Lipid metabolism. Proteins placed by automatic annotation (unreviewed entries).

Member: beta-ketoacyl-[acyl-carrier-protein] synthase III (EC 2.3.1.180); branched-chain beta-ketoacyl-[acyl-carrier-protein] synthase (EC 2.3.1.300). Genes: fabH (MJ3_07723, K2GBL5)
  malonyl-[ACP] + acetyl-CoA + H(+) = 3-oxobutanoyl-[ACP] + CO2 + CoA [RHEA:12080]
  2-methylpropanoyl-CoA + malonyl-[ACP] + H(+) = 4-methyl-3-oxopentanoyl-[ACP] + CO2 + CoA [RHEA:42268]
  butanoyl-CoA + malonyl-[ACP] + H(+) = 3-oxohexanoyl-[ACP] + CO2 + CoA [RHEA:42248]
  3-methylbutanoyl-CoA + malonyl-[ACP] + H(+) = 5-methyl-3-oxohexanoyl-[ACP] + CO2 + CoA [RHEA:42272]
  hexanoyl-CoA + malonyl-[ACP] + H(+) = 3-oxooctanoyl-[ACP] + CO2 + CoA [RHEA:42256]
  propanoyl-CoA + malonyl-[ACP] + H(+) = 3-oxopentanoyl-[ACP] + CO2 + CoA [RHEA:42244]
  (2S)-2-methylbutanoyl-CoA + malonyl-[ACP] + H(+) = (4S)-4-methyl-3-oxohexanoyl-[ACP] + CO2 + CoA [RHEA:42276]
  heptanoyl-CoA + malonyl-[ACP] + H(+) = 3-oxononanoyl-[ACP] + CO2 + CoA [RHEA:42260]
  pentanoyl-CoA + malonyl-[ACP] + H(+) = 3-oxoheptanoyl-[ACP] + CO2 + CoA [RHEA:42252]
Member: 3-oxoacyl-[acyl-carrier-protein] reductase (EC 1.1.1.100). Genes: MJ3_02662 (K2GR12)
  a (3R)-hydroxyacyl-[ACP] + NADP(+) = a 3-oxoacyl-[ACP] + NADPH + H(+) [RHEA:17397]
Member: beta-ketoacyl-[acyl-carrier-protein] synthase I (EC 2.3.1.41); beta-ketoacyl-[acyl-carrier-protein] synthase II (EC 2.3.1.179). Genes: MJ3_07718 (K2FL15), MJ3_02837 (K2H9I5)
  a fatty acyl-[ACP] + malonyl-[ACP] + H(+) = a 3-oxoacyl-[ACP] + holo-[ACP] + CO2 [RHEA:22836]
  (9Z)-hexadecenoyl-[ACP] + malonyl-[ACP] + H(+) = 3-oxo-(11Z)-octadecenoyl-[ACP] + holo-[ACP] + CO2 [RHEA:55040]
Other members. Genes: MJ3_05004 (K2GB58), acpP (MJ3_02657, K2GCU1)
